Organism: Physcomitrium patens
Source: MapMan bin assignment (MapMan store resource 542)

4-epimerase (4):
pp3c17_7290v3.1 pp3c14_11550v3.1 pp3c1_22240v3.1 pp3c2_20820v3.1

Salvage (2):
pp3c16_4920v3.1, pp3c6_8620v3.1

Mutase (7):
pp3c15_23740v3.1, pp3c15_23760v3.1, pp3c15_23780v3.1, pp3c6_6430v3.1, pp3c9_24500v3.1, pp3c9_24510v3.1, pp3c9_24520v3.1

MapMan bin: Carbohydrate metabolism > nucleotide sugar biosynthesis > UDP-L-arabinose biosynthesis
Identifier: 3.13.7
Parent bin: Carbohydrate metabolism > nucleotide sugar biosynthesis
Child terms with annotated genes: Carbohydrate metabolism > nucleotide sugar biosynthesis > UDP-L-arabinose biosynthesis > UDP-D-xylose 4-epimerase (4); Carbohydrate metabolism > nucleotide sugar biosynthesis > UDP-L-arabinose biosynthesis > salvage biosynthesis (2); Carbohydrate metabolism > nucleotide sugar biosynthesis > UDP-L-arabinose biosynthesis > UDP-L-arabinose mutase (7)
